Terpenoid backbone biosynthesis in Psychrobacter glaciei
Subsystem of Psychrobacter_glaciei_S33_bc28__testmultiplegenomes_RAST_fbamodel_SEED_model (TheMEMOLab/SalmonMicrobialGenomeAtlas_SMGA), a genome-scale metabolic model of Psychrobacter glaciei. It holds 10 reactions and 6 genes.
The model file names no subsystems; reactions are grouped by the subsystem or pathway that their identifiers have in BiGG, VMH, KEGG or MetaCyc, so a group may be only a fragment of its pathway.

1. 1-Deoxy-D-xylulose-5-phosphate isomeroreductase, EC 1.1.1.267
   NADP + 2-C-methyl-D-erythritol4-phosphate ⇌ NADPH + H+ + 1-deoxy-D-xylulose5-phosphate  (cytosol_0)
   Genes: Psychrobacter_glaciei_S33_bc28__testmultiplegenomes.RAST.CDS.971

2. 1-hydroxy-2-methyl-2-(E)-butenyl 4-diphosphate reductase (dmpp), EC 1.17.1.2
   NADH + H+ + 1-Hydroxy-2-methyl-2-butenyl 4-diphosphate → H2O + NAD + DMAPP  (cytosol_0)
   Genes: Psychrobacter_glaciei_S33_bc28__testmultiplegenomes.RAST.CDS.1208

3. Dimethylallyl-diphosphate:isopentenyl-diphosphate, EC 2.5.1.1
   DMAPP + Isopentenyldiphosphate → H+ + Geranyldiphosphate + PPi  (cytosol_0)
   Genes: unknown gene

4. Geranyl-diphosphate:isopentenyl-diphosphate geranyltrans-transferase, EC 2.5.1.10
   Isopentenyldiphosphate + Geranyldiphosphate → PPi + H+ + Farnesyldiphosphate  (cytosol_0)
   Genes: Psychrobacter_glaciei_S33_bc28__testmultiplegenomes.RAST.CDS.1451

5. (2E,6E)-farnesyl-diphosphate:isopentenyl-diphosphate farnesyltranstransferase (adding 4 isopentenyl units), EC 2.5.1.30
   4 Isopentenyldiphosphate + Farnesyldiphosphate → all-trans-Heptaprenyl diphosphate + 4 H+ + 4 PPi  (cytosol_0)
   Genes: unknown gene

6. CTP: 2-C-Methyl-D-erythritol 4-phosphate cytidylyltransferase, EC 2.7.7.60
   CTP + 2-C-methyl-D-erythritol4-phosphate → PPi + 4--cytidine5-diphospho-2-C-methyl-D-erythritol  (cytosol_0)
   Genes: Psychrobacter_glaciei_S33_bc28__testmultiplegenomes.RAST.CDS.1055

7. ATP 4 Cytidine 5 diphospho 2 C methyl D erythritol 2 phosphotransferase, EC 2.7.1.148
   ATP + 4--cytidine5-diphospho-2-C-methyl-D-erythritol → ADP + H+ + 2-phospho-4--cytidine5-diphospho-2-C-methyl-D-erythritol  (cytosol_0)
   Genes: Psychrobacter_glaciei_S33_bc28__testmultiplegenomes.RAST.CDS.1983

8. 2 Phospho 4 cytidine 5 diphospho 2 C methyl D erythritol CMP lyase cyclizing, EC 4.6.1.12
   2-phospho-4--cytidine5-diphospho-2-C-methyl-D-erythritol ⇌ CMP + 2-C-methyl-D-erythritol2-4-cyclodiphosphate  (cytosol_0)
   Genes: Psychrobacter_glaciei_S33_bc28__testmultiplegenomes.RAST.CDS.71

9. isopentenyl-diphosphate:NAD(P)+ oxidoreductase, EC 1.17.1.2
   NADPH + H+ + 1-Hydroxy-2-methyl-2-butenyl 4-diphosphate → H2O + NADP + Isopentenyldiphosphate  (cytosol_0)
   Genes: Psychrobacter_glaciei_S33_bc28__testmultiplegenomes.RAST.CDS.1208

10. 2E 6E farnesyl diphosphate isopentenyl diphosphate cistransferase adding 8 isopentenyl units, EC 2.5.1.31
   7 Isopentenyldiphosphate + trans,trans,cis-Geranylgeranyl diphosphate → Bactoprenyl diphosphate + 7 PPi + 7 H+  (cytosol_0)
   Genes: unknown gene

Genes: Psychrobacter_glaciei_S33_bc28__testmultiplegenomes.RAST.CDS.971, Psychrobacter_glaciei_S33_bc28__testmultiplegenomes.RAST.CDS.71, Psychrobacter_glaciei_S33_bc28__testmultiplegenomes.RAST.CDS.1983, Psychrobacter_glaciei_S33_bc28__testmultiplegenomes.RAST.CDS.1208, Psychrobacter_glaciei_S33_bc28__testmultiplegenomes.RAST.CDS.1055, Psychrobacter_glaciei_S33_bc28__testmultiplegenomes.RAST.CDS.1451